Pathway: Folate biosynthesis - Glycocaulis abyssi
KEGG pathway gaby00790
Organism: Glycocaulis abyssi (Prokaryotes > Bacteria > Alphaproteobacteria > Glycocaulis)
The steps and any description are KEGG's general ones. This genome's genes are matched to them by orthology.
Only part of this genome's gene assignments is listed here.
Class: Metabolism > Metabolism of cofactors and vitamins

PreQ1 biosynthesis, GTP => 7-Aminomethyl-7-deazaguanine (module M00988, complete in this genome)
1. GTP => Formamidopyrimidine nucleoside triphosphate. GTP + H2O <=> Formamidopyrimidine nucleoside triphosphate (R00428, EC 3.5.4.16). Catalysed by GTP cyclohydrolase IA: folE (AB6B38_13125).
2. Formamidopyrimidine nucleoside triphosphate => 2,5-Diaminopyrimidine nucleoside triphosphate. Formamidopyrimidine nucleoside triphosphate + H2O <=> 2,5-Diaminopyrimidine nucleoside triphosphate + Formate (R05046, EC 3.5.4.16). Catalysed by GTP cyclohydrolase IA: folE.
3. 2,5-Diaminopyrimidine nucleoside triphosphate <=> 2,5-Diamino-6-(5'-triphosphoryl-3',4'-trihydroxy-2'-oxopentyl)-amino-4-oxopyrimidine (R05048, EC 3.5.4.16). Catalysed by GTP cyclohydrolase IA: folE.
4. 2,5-Diamino-6-(5'-triphosphoryl-3',4'-trihydroxy-2'-oxopentyl)-amino-4-oxopyrimidine => 7,8-Dihydroneopterin 3'-triphosphate. 7,8-Dihydroneopterin 3'-triphosphate + H2O <=> 2,5-Diamino-6-(5'-triphosphoryl-3',4'-trihydroxy-2'-oxopentyl)-amino-4-oxopyrimidine (R04639, EC 3.5.4.16). Catalysed by GTP cyclohydrolase IA: folE.
5. 7,8-Dihydroneopterin 3'-triphosphate => 6-Carboxy-5,6,7,8-tetrahydropterin. 7,8-Dihydroneopterin 3'-triphosphate + H2O <=> 6-Carboxy-5,6,7,8-tetrahydropterin + Acetaldehyde + Triphosphate (R09959, EC 4.1.2.50). Catalysed by 6-pyruvoyltetrahydropterin/6-carboxytetrahydropterin synthase: AB6B38_13455.
6. 6-Carboxy-5,6,7,8-tetrahydropterin => 7-Carboxy-7-carbaguanine. 6-Carboxy-5,6,7,8-tetrahydropterin <=> 7-Carboxy-7-carbaguanine + Ammonia (R10002, EC 4.3.99.3). Catalysed by 7-carboxy-7-deazaguanine synthase: queE (AB6B38_01475).
7. 7-Carboxy-7-carbaguanine => 7-Cyano-7-carbaguanine. 2 ATP + Ammonia + 7-Carboxy-7-carbaguanine <=> 2 AMP + 2 Diphosphate + 7-Cyano-7-carbaguanine (R09978, EC 6.3.4.20). Catalysed by 7-cyano-7-deazaguanine synthase: queC (AB6B38_01470).
8. 7-Cyano-7-carbaguanine => 7-Aminomethyl-7-carbaguanine. 7-Aminomethyl-7-carbaguanine + 2 NADP+ <=> 7-Cyano-7-carbaguanine + 2 NADPH + 2 H+ (R07605, EC 1.7.1.13). Catalysed by 7-cyano-7-deazaguanine reductase: queF (AB6B38_01955).

Further reactions
* 7,8-Dihydroneopterin => 6-(Hydroxymethyl)-7,8-dihydropterin. 7,8-Dihydroneopterin <=> Glycolaldehyde + 6-(Hydroxymethyl)-7,8-dihydropterin (R03504, EC 4.1.2.25). Catalysed by 7,8-dihydroneopterin aldolase/epimerase/oxygenase: folB (AB6B38_13460).
* 6-(Hydroxymethyl)-7,8-dihydropterin => 6-Hydroxymethyl-7,8-dihydropterin diphosphate. ATP + 6-(Hydroxymethyl)-7,8-dihydropterin <=> AMP + 6-Hydroxymethyl-7,8-dihydropterin diphosphate (R03503, EC 2.7.6.3). Catalysed by 2-amino-4-hydroxy-6-hydroxymethyldihydropteridine diphosphokinase: folK (AB6B38_04605).
* 6-(Hydroxymethyl)-7,8-dihydropterin => Dihydropteroate. 6-(Hydroxymethyl)-7,8-dihydropterin + 4-Aminobenzoate <=> Dihydropteroate + H2O (R03066, EC 2.5.1.15). Catalysed by dihydropteroate synthase: folP (AB6B38_11015).
* 6-Hydroxymethyl-7,8-dihydropterin diphosphate => Dihydropteroate. 6-Hydroxymethyl-7,8-dihydropterin diphosphate + 4-Aminobenzoate <=> Diphosphate + Dihydropteroate (R03067, EC 2.5.1.15). Catalysed by dihydropteroate synthase: folP.
* GTP => 2,5-Diamino-6-(5-phospho-D-ribosylamino)pyrimidin-4(3H)-one. GTP + 4 H2O <=> Formate + 2,5-Diamino-6-(5-phospho-D-ribosylamino)pyrimidin-4(3H)-one + 2 Orthophosphate (R00425, EC 3.5.4.25). Catalysed by 3,4-dihydroxy 2-butanone 4-phosphate synthase / GTP cyclohydrolase II: ribB (AB6B38_04430).
* 7,8-Dihydroneopterin 3'-triphosphate => 6-Pyruvoyltetrahydropterin. 7,8-Dihydroneopterin 3'-triphosphate <=> 6-Pyruvoyltetrahydropterin + Triphosphate (R04286, EC 4.2.3.12). Catalysed by 6-pyruvoyltetrahydropterin/6-carboxytetrahydropterin synthase: AB6B38_13455.
* 7,8-Dihydroneopterin => 7,8-Dihydroxanthopterin. 7,8-Dihydroneopterin + Oxygen <=> 7,8-Dihydroxanthopterin + Formate + Glycolaldehyde (R11037, EC 1.13.11.81). Catalysed by 7,8-dihydroneopterin aldolase/epimerase/oxygenase: folB.
* 7,8-Dihydroneopterin <=> 7,8-Dihydromonapterin (R11073, EC 5.1.99.8). Catalysed by 7,8-dihydroneopterin aldolase/epimerase/oxygenase: folB.
* Tetrahydrobiopterin => 4a-Hydroxytetrahydrobiopterin. L-Phenylalanine + Tetrahydrobiopterin + Oxygen <=> L-Tyrosine + 4a-Hydroxytetrahydrobiopterin (R07211, EC 1.14.16.1). Catalysed by phenylalanine-4-hydroxylase: phhA (AB6B38_06130).

Modules complete in this genome
* PreQ1 biosynthesis, GTP => 7-Aminomethyl-7-deazaguanine (M00988)
